Organism: Chitinophaga cymbidii. Proteins placed by automatic annotation (unreviewed entries).

Sub-pathway: 7,8-dihydroneopterin triphosphate from GTP
Step 1 of 1: GTP cyclohydrolase I (EC 3.5.4.16). Genes: folE2 (CCY01nite_17820, A0A512RIJ9), folE (CCY01nite_22400, A0A512RJW1)
  GTP + H2O = 7,8-dihydroneopterin 3'-triphosphate + formate + H(+) [RHEA:17473]

Pathway: 7,8-dihydroneopterin triphosphate biosynthesis (cofactor biosynthesis) in Chitinophaga cymbidii.
